EMBL GEMs Aliterella atlantica CENA595: genome-scale metabolic model of Aliterella atlantica CENA595
Built automatically with CarveMe from the RefSeq genome (Machado et al. 2018, PMID 30192979).

The model has 1437 reactions, 1070 metabolites and 711 genes. Metabolites by compartment: cytosol 747, periplasm 182, extracellular space 141.
The model file names no subsystems; reactions are grouped by the subsystem or pathway that their identifiers have in BiGG, VMH, KEGG or MetaCyc, so a group may be only a fragment of its pathway.

Subsystems (reactions, genes):
- Exchange and demand reactions: 143, 0
- Transport, Inner Membrane: 124, 53
- Glycerophospholipid metabolism: 112, 14
- Cell Envelope Biosynthesis: 106, 42
- Cofactor and Prosthetic Group Biosynthesis: 106, 95
- Transport, Outer Membrane Porin: 73, 3
- Alternate Carbon Metabolism: 61, 55
- Nucleotide Salvage Pathway: 58, 48
- Transport: 57, 41
- Inorganic Ion Transport and Metabolism: 37, 30
- Membrane Lipid Metabolism: 36, 11
- Transport, extracellular: 34, 15
- Murein Recycling: 30, 17
- Arginine and proline metabolism: 28, 28
- Purine and Pyrimidine Biosynthesis: 24, 24
- Glycolysis / Gluconeogenesis: 23, 31
- Tyrosine, Tryptophan, and Phenylalanine Metabolism: 20, 29
- Valine, leucine, and isoleucine metabolism: 19, 15
- Oxidative Phosphorylation: 15, 17
- Reactions with no subsystem: 13, 9
- Pentose phosphate pathway: 12, 11
- Murein Biosynthesis: 11, 5
- Transport, Outer Membrane: 10, 5
- Cysteine Metabolism: 10, 14
- Methionine Metabolism: 10, 8
- Threonine and Lysine Metabolism: 10, 13
- Histidine metabolism: 10, 9
- Folate Metabolism: 10, 10
- Glycine and Serine Metabolism: 9, 9
- Pyruvate metabolism: 8, 7
- Nitrogen metabolism: 8, 7
- Citric Acid Cycle: 7, 7
- Alanine and Aspartate Metabolism: 7, 9
- Phosphate and sulfur: 7, 1
- Lysine metabolism: 6, 3
- 4 hydroxyphenylacetate catabolism: 5, 1
- Aromatic Compounds Degradation, B Ketoadipate pathway: 5, 4
- Methylglyoxal Metabolism: 5, 8
- Amino acids and related molecules: 5, 2
- Aromatic Compound degradation: 5, 0
- Vitamins and Cofactor Biosynthesis: 5, 3
- Fatty acid activation: 5, 2
- Sulfur metabolism: 4, 2
- Carbohydrates and related molecules: 4, 1
- Membrane Metabolism: 4, 2
- Glutamate metabolism: 4, 5
- Amino Acid Metabolism: 4, 5
- Tyrosine metabolism: 3, 1
- Fatty Acid Degradation: 3, 3
- Riboflavin metabolism: 3, 3
- Butanoate metabolism: 3, 4
- Lysine biosynthesis: 3, 1
- Nucleotides: 3, 1
- Glycerolipid metabolism: 3, 3
- Membrane bioenergetics: 3, 1
- Pyrimidine metabolism: 3, 3
- Terpenoid backbone biosynthesis: 3, 2
- Fructose and mannose metabolism: 3, 5
- Galactose metabolism: 3, 1
- Glucan Metabolism: 3, 1
- Glyoxylate and dicarboxylate metabolism: 3, 6
- Glycine, serine, alanine, and threonine metabolism: 3, 2
- Anaplerotic Reactions: 3, 3
- PHAs Metabolism: 2, 1
- Lipids: 2, 1
- Redox Metabolism: 2, 2
- Tryptophan metabolism: 2, 2
- Alternate Carbon and Nitrogen source, Amines and Polyamines Metabolism: 2, 1
- Glycine, serine and threonine metabolism: 2, 0
- Cellulose Metabolism: 2, 1
- Other Amino Acid Metabolism: 2, 3
- Nucleotide Metabolism: 2, 2
- cyanophycin metabolism: 2, 2
- Secondary transporters: 2, 0
- Folate biosynthesis: 2, 1
- Pyrimidine catabolism: 2, 1
- Polyprenyl Metabolism: 2, 1
- Glyoxylate Metabolism: 2, 4
- Glutathione metabolism: 2, 2
- Central Metabolism: 2, 4
- Starch and sucrose metabolism: 2, 2
- Photosynthesis: 2, 4
- Biomass and maintenance functions: 2, 3
- Gluconeogenesis: 2, 2
- Respiration: 2, 2
- Pentose and glucuronate interconversions: 2, 1
- Glycogen and sucrose metabolism: 2, 2
- Xylan Metabolism: 2, 1
- Carbohydrate Metabolism: 1, 0
- Thiamine metabolism: 1, 1
- IMP Biosynthesis: 1, 2
- Ubiquinone Biosynthesis: 1, 1
- Urea cycle/amino group metabolism: 1, 1
- Putative Transporters: 1, 0
- Fatty Acid Metabolism: 1, 0
- Energy Metabolism: 1, 0
- Inositol phosphate metabolism: 1, 2
- Wood Ljungadhl Pathway: 1, 0
- NAD Metabolism: 1, 1
- Nicotinate and nicotinamide metabolism: 1, 1
- Purine metabolism: 1, 1
- Other: 1, 0
- Photorespiration/Glyoxylate Degredation: 1, 1
- Aromatic Acid Breakdown: 1, 1
- TCA cycle: 1, 2
- Calvin cycle/Pentose phosphate pathway: 1, 1
- Vitamin B6 metabolism: 1, 3
- Pyridoxine Metabolism: 1, 1
- Alternate Carbon source: 1, 0
- Carbon fixation: 1, 2
- Cofactor Metabolism: 1, 1
- Sulfur Cysteine and methionine metabolism: 1, 1
- Lipopolysaccharide biosynthesis: 1, 1
- Cofactor and Prosthetic Group Metabolism: 1, 2
- Aminosugar metabolism: 1, 1
- UREA CYCLE: 1, 7
- Transport, ABC system: 1, 5
- Nucleotides and nucleic acids: 1, 2

Biomass reaction Biomass reaction: 0.000215957 10-Formyltetrahydrofolate + 0.497466 L-Alanine + 0.000215957 S-Adenosyl-L-methionine + 0.286451 L-Arginine + 0.233442 L-Asparagine + 0.233442 L-Aspartate + 52.4155 ATP + 0.00504062 Calcium + 0.00504062 Chloride + 0.000557809 Coenzyme A + 9.68419e-05 Co2+ + 0.129292 CTP + 0.000686609 Cu2+ + 0.0886878 L-Cysteine + 0.0253397 DATP + 0.0261638 DCTP + 0.0261638 DGTP + 0.0253397 DTTP + 0.000215957 Flavin adenine dinucleotide oxidized + 0.00650293 Fe2+ + 0.00756142 Fe3+ + 0.254849 L-Glutamine + 0.254849 L-Glutamate + 0.59329 Glycine + 0.208303 GTP + 47.0666 H2O + 0.0917461 L-Histidine + 0.281354 L-Isoleucine + 0.189029 Potassium + 0.436303 L-Leucine + 0.332324 L-Lysine + 0.148832 L-Methionine + 0.00840103 Magnesium + 0.000215957 5,10-Methylenetetrahydrofolate + 0.000669178 Mn2+ + 9.68419e-05 Menaquinol 8 + 0.00177318 Nicotinamide adenine dinucleotide + 0.000432883 Nicotinamide adenine dinucleotide phosphate + 0.179414 L-Phenylalanine + 0.214074 L-Proline + 0.000215957 Pyridoxal 5'-phosphate + 0.000215957 Riboflavin + 0.208977 L-Serine + 0.004201 Sulfate + 0.000215957 5,6,7,8-Tetrahydrofolate + 0.000215957 Thiamine diphosphate + 0.245675 L-Threonine + 0.0550478 L-Tryptophan + 0.133541 L-Tyrosine + 0.0968419 Undecaprenyl-diphospho-N-acetylmuramoyl-(N-acetylglucosamine)-L-ala-D-glu-meso-2,6-diaminopimeloyl-D-ala-D-ala + 0.139553 UTP + 0.409798 L-Valine + 0.000330231 Zinc => 52.2462 ADP + 52.2462 H+ + 52.242 Phosphate + 0.749462 Diphosphate